L-phenylalanine degradation in Flavobacterium commune

Class: Amino-acid degradation. Proteins placed by automatic annotation (unreviewed entries).

Other members. Genes: BIW12_14980 (A0A1D9PDJ5)
